Chorismate biosynthesis in Sphaeroforma arctica JP610

Class: Metabolic intermediate biosynthesis. Proteins placed by automatic annotation (unreviewed entries).

Sub-pathway: chorismate from D-erythrose 4-phosphate and phosphoenolpyruvate
Step 1 of 7: 3-deoxy-7-phosphoheptulonate synthase (EC 2.5.1.54). Genes: SARC_10705 (A0A0L0FJ62)
  D-erythrose 4-phosphate + phosphoenolpyruvate + H2O = 7-phospho-2-dehydro-3-deoxy-D-arabino-heptonate + phosphate [RHEA:14717]
Step 6 of 7: 3-phosphoshikimate 1-carboxyvinyltransferase (EC 2.5.1.19); 3-dehydroquinate synthase (EC 4.2.3.4); 3-dehydroquinate dehydratase (EC 4.2.1.10); shikimate dehydrogenase (NADP(+)) (EC 1.1.1.25); shikimate kinase (EC 2.7.1.71). Genes: SARC_00815 (A0A0L0GDX7)
  3-phosphoshikimate + phosphoenolpyruvate = 5-O-(1-carboxyvinyl)-3-phosphoshikimate + phosphate [RHEA:21256]
  7-phospho-2-dehydro-3-deoxy-D-arabino-heptonate = 3-dehydroquinate + phosphate [RHEA:21968]
  3-dehydroquinate = 3-dehydroshikimate + H2O [RHEA:21096]
  shikimate + NADP(+) = 3-dehydroshikimate + NADPH + H(+) [RHEA:17737]
  shikimate + ATP = 3-phosphoshikimate + ADP + H(+) [RHEA:13121]
Step 7 of 7: chorismate synthase (EC 4.2.3.5). Genes: SARC_02273 (A0A0L0G9I9)
  5-O-(1-carboxyvinyl)-3-phosphoshikimate = chorismate + phosphate [RHEA:21020]
